Enzyme classification > EC_5 isomerases
Zoysia japonica ssp. nagirizaki, MapMan bin assignment (PLAZA 5.0)

Identifier: 50.5
Parent bin: Enzyme classification
Child terms with annotated genes: Enzyme classification > EC_5 isomerases > EC_5.1 racemase or epimerase (4); Enzyme classification > EC_5 isomerases > EC_5.2 cis-trans-isomerase (9); Enzyme classification > EC_5 isomerases > EC_5.3 intramolecular oxidoreductase (3); Enzyme classification > EC_5 isomerases > EC_5.4 intramolecular transferase (7)

Enzyme classification > EC_5 isomerases > EC_5.1 racemase or epimerase (4):
Zjn_sc00018.1.g01100.1.sm.mkhc Zjn_sc00039.1.g05630.1.sm.mkhc Zjn_sc00107.1.g01680.1.sm.mkhc Zjn_sc00154.1.g00420.1.am.mkhc

Enzyme classification > EC_5 isomerases > EC_5.2 cis-trans-isomerase (9):
- Zjn_sc00005.1.g07860.1.am.mk
- Zjn_sc00007.1.g03930.1.sm.mk
- Zjn_sc00014.1.g08190.1.sm.mkhc
- Zjn_sc00022.1.g00360.1.am.mk
- Zjn_sc00030.1.g02590.1.sm.mkhc
- Zjn_sc00049.1.g03970.1.am.mk
- Zjn_sc00050.1.g00680.1.sm.mkhc
- Zjn_sc00067.1.g02140.1.sm.mk
- Zjn_sc00121.1.g00040.1.sm.mkhc

Enzyme classification > EC_5 isomerases > EC_5.3 intramolecular oxidoreductase (3):
- Zjn_sc00017.1.g03270.1.sm.mk
- Zjn_sc00044.1.g04310.1.sm.mkhc
- Zjn_sc00140.1.g00500.1.am.mkhc

Enzyme classification > EC_5 isomerases > EC_5.4 intramolecular transferase (7):
Zjn_sc00013.1.g02090.1.sm.mkhc, Zjn_sc00004.1.g03880.1.am.mkhc, Zjn_sc00014.1.g01970.1.sm.mkhc, Zjn_sc00009.1.g08490.1.sm.mkhc, Zjn_sc00002.1.g02580.1.am.mk, Zjn_sc00040.1.g03430.1.sm.mkhc, Zjn_sc00090.1.g00840.1.sm.mkhc
